# Aminobenzoate degradation - Campylobacter ornithocola
KEGG pathway coj00627
Organism: Campylobacter ornithocola (Prokaryotes > Bacteria > Campylobacterota > Campylobacter)
Genes are placed on KEGG's reference pathway by orthology. The organism may not use every step.
Class: Metabolism > Xenobiotics biodegradation and metabolism

## Reactions
Phenol => 4-Hydroxybenzoate. 4-Hydroxybenzoate <=> Phenol + CO2 (R01238, EC 4.1.1.61). Catalysed by flavin prenyltransferase: ubiX (CORN_0841).
Benzonitrile => Benzoate. Benzonitrile + 2 H2O <=> Benzoate + Ammonia (R05591, EC 3.5.5.1). Catalysed by nitrilase: CORN_1230.
